Glycogen biosynthesis in Sinosuthora webbiana

Class: Glycan biosynthesis. Proteins placed by automatic annotation (unreviewed entries).

Member: glycogen(starch) synthase (EC 2.4.1.11). Genes: Gys2 (SINWEB_R09702, A0A7K4TYN8)
  [(1->4)-alpha-D-glucosyl](n) + UDP-alpha-D-glucose = [(1->4)-alpha-D-glucosyl](n+1) + UDP + H(+) [RHEA:18549]
Member: UTP--glucose-1-phosphate uridylyltransferase (EC 2.7.7.9). Genes: Ugp2 (SINWEB_R14280, A0A7K4UMY9)
  alpha-D-glucose 1-phosphate + UTP + H(+) = UDP-alpha-D-glucose + diphosphate [RHEA:19889]
